Pathway: Pyruvate metabolism - Virgibacillus halodenitrificans
KEGG pathway vhl00620
Organism: Virgibacillus halodenitrificans (Prokaryotes > Bacteria > Bacilli > Virgibacillus)
Derived from the reference map by orthology, which does not show that the pathway is active here.
Class: Metabolism > Carbohydrate metabolism

[Pyruvate oxidation, pyruvate => acetyl-CoA (module M00307, complete in this genome)]
1) Pyruvate + Thiamin diphosphate => 2-(alpha-Hydroxyethyl)thiamine diphosphate. Pyruvate + Thiamin diphosphate <=> 2-(alpha-Hydroxyethyl)thiamine diphosphate + CO2 (R00014, EC 1.2.4.1). Catalysed by pyruvate dehydrogenase E1 component subunit alpha: BME96_11480; pyruvate dehydrogenase E1 component subunit beta: BME96_11475.
2) 2-(alpha-Hydroxyethyl)thiamine diphosphate + Enzyme N6-(lipoyl)lysine <=> [Dihydrolipoyllysine-residue acetyltransferase] S-acetyldihydrolipoyllysine + Thiamin diphosphate (R03270, EC 1.2.4.1). Catalysed by pyruvate dehydrogenase E1 component subunit alpha: BME96_11480; pyruvate dehydrogenase E1 component subunit beta: BME96_11475.
3) [Dihydrolipoyllysine-residue acetyltransferase] S-acetyldihydrolipoyllysine <=> Acetyl-CoA + Enzyme N6-(dihydrolipoyl)lysine. Acetyl-CoA + Enzyme N6-(dihydrolipoyl)lysine <=> CoA + [Dihydrolipoyllysine-residue acetyltransferase] S-acetyldihydrolipoyllysine (R02569, EC 2.3.1.12). Catalysed by pyruvate dehydrogenase E2 component (dihydrolipoyllysine-residue acetyltransferase): BME96_11470.
* Alternative to steps 1-3: Pyruvate => Acetyl-CoA. Pyruvate + CoA + NAD+ <=> Acetyl-CoA + CO2 + NADH + H+ (R00209, EC 1.2.1.104). Catalysed by pyruvate dehydrogenase E1 component subunit alpha: BME96_11480; pyruvate dehydrogenase E1 component subunit beta: BME96_11475; dihydrolipoyl dehydrogenase: BME96_09305, BME96_11465; pyruvate dehydrogenase E2 component (dihydrolipoyllysine-residue acetyltransferase): BME96_11470.
4) Enzyme N6-(dihydrolipoyl)lysine <=> Enzyme N6-(lipoyl)lysine. Enzyme N6-(dihydrolipoyl)lysine + NAD+ <=> Enzyme N6-(lipoyl)lysine + NADH + H+ (R07618, EC 1.8.1.4). Catalysed by dihydrolipoyl dehydrogenase: BME96_09305, BME96_11465.

[Phosphate acetyltransferase-acetate kinase pathway, acetyl-CoA => acetate (module M00579, complete in this genome)]
1) Acetyl-CoA <=> Acetyl phosphate. Acetyl-CoA + Orthophosphate <=> CoA + Acetyl phosphate (R00230, EC 2.3.1.8). Catalysed by phosphate acetyltransferase: BME96_17030.
2) Acetyl phosphate <=> Acetate. ATP + Acetate <=> ADP + Acetyl phosphate (R00315, EC 2.7.2.1). Catalysed by acetate kinase: BME96_07435.

[CAM (Crassulacean acid metabolism), dark (module M00168, complete in this genome)]
1) Phosphoenolpyruvate + CO2 => Oxaloacetate. Orthophosphate + Oxaloacetate <=> H2O + Phosphoenolpyruvate + CO2 (R00345, EC 4.1.1.31). Catalysed by phosphoenolpyruvate carboxylase: BME96_18445.
2) Oxaloacetate <=> (S)-Malate. (S)-Malate + NAD+ <=> Oxaloacetate + NADH + H+ (R00342, EC 1.1.1.37). Catalysed by malate dehydrogenase: BME96_07625.

[Further reactions]
* Phosphoenolpyruvate => Pyruvate. ATP + Pyruvate <=> ADP + Phosphoenolpyruvate (R00200, EC 2.7.1.40). Catalysed by pyruvate kinase: BME96_07600.
* Pyruvate => Acetyl phosphate. Pyruvate + Orthophosphate + Oxygen <=> Acetyl phosphate + Hydrogen peroxide + CO2 (R00207, EC 1.2.3.3). Catalysed by pyruvate oxidase: BME96_11510.
* Acetyl phosphate => Acetate. Acetyl phosphate + H2O <=> Acetate + Orthophosphate (R00317, EC 3.6.1.7). Catalysed by acylphosphatase: BME96_10070.
* Acetate <=> Acetyl-CoA. ATP + Acetate + CoA <=> ADP + Acetyl-CoA + Orthophosphate (R00229, EC 6.2.1.13). Catalysed by acetate---CoA ligase (ADP-forming): BME96_12040.
* Acetyl-CoA + Formate <=> Pyruvate. Acetyl-CoA + Formate <=> CoA + Pyruvate (R00212, EC 2.3.1.54). Catalysed by formate C-acetyltransferase: BME96_06805.
* Acetate <=> Acetyl adenylate. ATP + Acetate <=> Diphosphate + Acetyl adenylate (R00316, EC 6.2.1.1). Catalysed by acetyl-CoA synthetase: BME96_00145, BME96_03160.
* Acetyl adenylate <=> Acetyl-CoA. Acetyl adenylate + CoA <=> AMP + Acetyl-CoA (R00236, EC 6.2.1.1). Catalysed by acetyl-CoA synthetase: BME96_00145, BME96_03160.
* Acetyl-CoA => Acetoacetyl-CoA. 2 Acetyl-CoA <=> CoA + Acetoacetyl-CoA (R00238, EC 2.3.1.9). Catalysed by acetyl-CoA C-acetyltransferase: BME96_16975.
* Acetyl-CoA => (S)-Malate. (S)-Malate + CoA <=> Acetyl-CoA + H2O + Glyoxylate (R00472, EC 2.3.3.9). Catalysed by malate synthase: BME96_12810.
* (S)-Malate <=> Pyruvate. (S)-Malate + NAD+ <=> Pyruvate + CO2 + NADH + H+ (R00214, EC 1.1.1.38). Catalysed by malate dehydrogenase (oxaloacetate-decarboxylating): BME96_07575.
* Pyruvate => Oxaloacetate. ATP + Pyruvate + HCO3- <=> ADP + Orthophosphate + Oxaloacetate (R00344, EC 6.4.1.1). Catalysed by pyruvate carboxylase: BME96_11385.
* Acetate <=> Acetyl-CoA. Succinyl-CoA + Acetate <=> Acetyl-CoA + Succinate (R10343, EC 2.8.3.18). Catalysed by succinyl-CoA:acetate CoA-transferase: BME96_17645.
* Acetyl-CoA => Malonyl-CoA. ATP + Acetyl-CoA + HCO3- <=> ADP + Orthophosphate + Malonyl-CoA (R00742, EC 6.4.1.2). Catalysed by acetyl-CoA carboxylase, biotin carboxylase subunit: BME96_09210, BME96_10160; acetyl-CoA carboxylase carboxyl transferase subunit alpha: BME96_07590; acetyl-CoA carboxylase carboxyl transferase subunit beta: BME96_07585; acetyl-CoA carboxylase biotin carboxyl carrier protein: BME96_09205, BME96_10155.
* Acetyl-CoA => alpha-Isopropylmalate. alpha-Isopropylmalate + CoA <=> Acetyl-CoA + 3-Methyl-2-oxobutanoic acid + H2O (R01213, EC 2.3.3.13). Catalysed by 2-isopropylmalate synthase: BME96_14040.
* (R)-Lactate => Pyruvate. (R)-Lactate + 2 Ferricytochrome c <=> Pyruvate + 2 Ferrocytochrome c + 2 H+ (R00197, EC 1.1.2.4). Catalysed by D-lactate dehydrogenase (cytochrome): BME96_03770.
* Oxaloacetate <=> Phosphoenolpyruvate. ATP + Oxaloacetate <=> ADP + Phosphoenolpyruvate + CO2 (R00341, EC 4.1.1.49). Catalysed by phosphoenolpyruvate carboxykinase (ATP): BME96_12100.
* Phosphoenolpyruvate => Pyruvate. Nucleoside triphosphate + Pyruvate <=> NDP + Phosphoenolpyruvate (R02320, EC 2.7.1.40). Catalysed by pyruvate kinase: BME96_07600.
* (S)-Malate <=> Fumarate. (S)-Malate <=> Fumarate + H2O (R01082, EC 4.2.1.2). Catalysed by fumarate hydratase, class II: BME96_04205.
* (S)-Malate <=> Oxaloacetate. (S)-Malate + FAD <=> Oxaloacetate + FADH2 (R01257, EC 1.1.5.4). Catalysed by malate dehydrogenase (quinone): BME96_05115.
* (S)-Lactate => Acetate. (S)-Lactate + Oxygen <=> Acetate + CO2 + H2O (R00319, EC 1.13.12.4). Catalysed by lactate 2-monooxygenase: BME96_18650.
* Acetaldehyde <=> Acetate. Acetaldehyde + NAD+ + H2O <=> Acetate + NADH + H+ (R00710, EC 1.2.1.3). Catalysed by aldehyde dehydrogenase (NAD+): BME96_06210, BME96_06500, BME96_09365, BME96_12005, BME96_15645.
* Acetaldehyde <=> Acetate. Acetaldehyde + NADP+ + H2O <=> Acetate + NADPH + H+ (R00711, EC 1.2.1.-). Catalysed by aldehyde dehydrogenase: BME96_13585.
* Ethanol <=> Acetaldehyde. Ethanol + NAD+ <=> Acetaldehyde + NADH + H+ (R00754, EC 1.1.1.1). Catalysed by S-(hydroxymethyl)glutathione dehydrogenase / alcohol dehydrogenase: BME96_01605; alcohol dehydrogenase, propanol-preferring: BME96_05305.
* (R)-S-Lactoylglutathione => (R)-Lactate. (R)-S-Lactoylglutathione + H2O <=> Glutathione + (R)-Lactate (R01736, EC 3.1.2.6). Catalysed by hydroxyacylglutathione hydrolase: BME96_08790.
* Methylglyoxal => Pyruvate. Methylglyoxal + NAD+ + H2O <=> Pyruvate + NADH + H+ (R00203, EC 1.2.1.22). Catalysed by lactaldehyde dehydrogenase / glycolaldehyde dehydrogenase: BME96_15035.
* Methylglyoxal <=> (S)-Lactaldehyde. (S)-Lactaldehyde + NADP+ <=> Methylglyoxal + NADPH + H+ (R02260, EC 1.1.1.283). Catalysed by methylglyoxal/glyoxal reductase: BME96_14140.
* (S)-Lactaldehyde => (S)-Lactate. (S)-Lactaldehyde + NAD+ + H2O <=> (S)-Lactate + NADH + H+ (R01446, EC 1.2.1.22). Catalysed by lactaldehyde dehydrogenase / glycolaldehyde dehydrogenase: BME96_15035.
* (R)-S-Lactoylglutathione <=> Methylglyoxal. (R)-S-Lactoylglutathione <=> Glutathione + Methylglyoxal (R02530, EC 4.4.1.5). Catalysed by lactoylglutathione lyase: BME96_05240.

[Other genes on the map]
* BME96_14125: bifunctional glyoxylate/hydroxypyruvate reductase B [K00090; EC 1.1.1.79, 1.1.1.81, 1.1.1.215]

[Modules complete in this genome]
* Phosphate acetyltransferase-acetate kinase pathway, acetyl-CoA => acetate (M00579)
* CAM (Crassulacean acid metabolism), dark (M00168)
* Pyruvate oxidation, pyruvate => acetyl-CoA (M00307)
